Regulon: LOC103327336 targets
Species: Prunus mume
Database: PlantRegMap
Method: promoter scan with the factor's binding motif, no further support

Genes with the motif in their promoter (168):
LOC103318557, LOC103318670, LOC103318712, LOC103318718, LOC103318975, LOC103319244, LOC103319527, LOC103319673, LOC103319736, LOC103319928, LOC103320466, LOC103320522, LOC103320525, LOC103320539, LOC103320600, LOC103321132, LOC103321144, LOC103321145, LOC103321424, LOC103321476, LOC103321763, LOC103321853, LOC103321927, LOC103321951, LOC103322063,
LOC103322163, LOC103322186, LOC103322372, LOC103322616, LOC103322655, LOC103322851, LOC103323065, LOC103323223, LOC103323405, LOC103323636, LOC103323713, LOC103323949, LOC103324006, LOC103324368, LOC103324434, LOC103324557, LOC103324558, LOC103325178, LOC103325355, LOC103325630, LOC103326158, LOC103326239, LOC103326387, LOC103326490, LOC103326557,
LOC103326717, LOC103327002, LOC103327312, LOC103327604, LOC103327776, LOC103328314, LOC103328316, LOC103328470, LOC103328490, LOC103328675, LOC103328714, LOC103328758, LOC103328788, LOC103328909, LOC103328911, LOC103329010, LOC103329187, LOC103329644, LOC103329682, LOC103330161, LOC103330601, LOC103330624, LOC103330732, LOC103330847, LOC103330851,
LOC103330852, LOC103330986, LOC103331099, LOC103331760, LOC103331807, LOC103332041, LOC103332085, LOC103332086, LOC103332157, LOC103332312, LOC103332359, LOC103332487, LOC103332625, LOC103332824, LOC103332929, LOC103333866, LOC103334329, LOC103334890, LOC103335036, LOC103335039, LOC103335096, LOC103335499, LOC103335591, LOC103335663, LOC103335727,
LOC103335930, LOC103336480, LOC103336483, LOC103336583, LOC103336940, LOC103337247, LOC103337435, LOC103337673, LOC103337774, LOC103337802, LOC103338044, LOC103338079, LOC103338626, LOC103338864, LOC103339725, LOC103339795, LOC103339944, LOC103339991, LOC103340005, LOC103340009, LOC103340205, LOC103340525, LOC103340546, LOC103340674, LOC103340784,
LOC103340813, LOC103341038, LOC103341072, LOC103341132, LOC103341307, LOC103341348, LOC103341414, LOC103341601, LOC103341739, LOC103342096, LOC103342566, LOC103342729, LOC103342730, LOC103342912, LOC103342931, LOC103342974, LOC103343426, LOC103343479, LOC103343481, LOC103344317, LOC103344415, LOC103344507, LOC107880124, LOC107880126, LOC107880133,
LOC107880273, LOC107880335, LOC107880348, LOC107880385, LOC107880519, LOC107880813, LOC107881020, LOC107881104, LOC107881145, LOC107881376, LOC107881383, LOC107881393, LOC107881711, LOC107881893, LOC107881902, LOC107881945, TRNAK-UUU, TRNAP-UGG
